A KEGG organism pathway
Organism: Terrisporobacter petrolearius (Prokaryotes > Bacteria > Clostridia > Terrisporobacter)
Genes are placed on KEGG's reference pathway by orthology. The organism may not use every step.

Reaction sequence 1:
(1) Pyruvate => (S)-2-Acetolactate. (S)-2-Acetolactate + CO2 <=> 2 Pyruvate (R00226, EC 2.2.1.6). Catalysed by acetolactate synthase I/II/III large subunit: ilvG (TPHSE_10460).
(2) (S)-2-Acetolactate <=> 3-Hydroxy-3-methyl-2-oxobutanoic acid (R05071, EC 1.1.1.86). Catalysed by ketol-acid reductoisomerase: ilvC (TPHSE_10450).
(3) 3-Hydroxy-3-methyl-2-oxobutanoic acid <=> (R)-2,3-Dihydroxy-3-methylbutanoate. (R)-2,3-Dihydroxy-3-methylbutanoate + NADP+ <=> 3-Hydroxy-3-methyl-2-oxobutanoic acid + NADPH + H+ (R04440, EC 1.1.1.86). Catalysed by ketol-acid reductoisomerase: ilvC.
* Alternative to steps 2-3: (S)-2-Acetolactate => (R)-2,3-Dihydroxy-3-methylbutanoate. (R)-2,3-Dihydroxy-3-methylbutanoate + NADP+ <=> (S)-2-Acetolactate + NADPH + H+ (R04439, EC 1.1.1.86). Catalysed by ketol-acid reductoisomerase: ilvC.
(4) (R)-2,3-Dihydroxy-3-methylbutanoate => 3-Methyl-2-oxobutanoic acid. (R)-2,3-Dihydroxy-3-methylbutanoate <=> 3-Methyl-2-oxobutanoic acid + H2O (R04441, EC 4.2.1.9). Catalysed by dihydroxy-acid dehydratase: ilvD_1 (TPHSE_19330), ilvD_2 (TPHSE_23150).
(5) 3-Methyl-2-oxobutanoic acid => L-Valine. L-Valine + 2-Oxoglutarate <=> 3-Methyl-2-oxobutanoic acid + L-Glutamate (R01214, EC 2.6.1.42). Catalysed by branched-chain amino acid aminotransferase: ilvE (TPHSE_33480).
(6) New starting compound: 2-Oxobutanoate => (S)-2-Aceto-2-hydroxybutanoate. Pyruvate + 2-Oxobutanoate <=> (S)-2-Aceto-2-hydroxybutanoate + CO2 (R08648, EC 2.2.1.6). Catalysed by acetolactate synthase I/II/III large subunit: ilvG.
(7) (S)-2-Aceto-2-hydroxybutanoate <=> (R)-3-Hydroxy-3-methyl-2-oxopentanoate (R05069, EC 1.1.1.86). Catalysed by ketol-acid reductoisomerase: ilvC.
(8) (R)-3-Hydroxy-3-methyl-2-oxopentanoate <=> (R)-2,3-Dihydroxy-3-methylpentanoate. (R)-2,3-Dihydroxy-3-methylpentanoate + NADP+ <=> (R)-3-Hydroxy-3-methyl-2-oxopentanoate + NADPH + H+ (R05068, EC 1.1.1.86). Catalysed by ketol-acid reductoisomerase: ilvC.
(9) (R)-2,3-Dihydroxy-3-methylpentanoate => (S)-3-Methyl-2-oxopentanoic acid. (R)-2,3-Dihydroxy-3-methylpentanoate <=> (S)-3-Methyl-2-oxopentanoic acid + H2O (R05070, EC 4.2.1.9). Catalysed by dihydroxy-acid dehydratase: ilvD_1, ilvD_2.
(10) (S)-3-Methyl-2-oxopentanoic acid => L-Isoleucine. L-Isoleucine + 2-Oxoglutarate <=> (S)-3-Methyl-2-oxopentanoic acid + L-Glutamate (R02199, EC 2.6.1.42). Catalysed by branched-chain amino acid aminotransferase: ilvE.

Reaction sequence 2 (genes listed for only part of it):
(1) 3-Methyl-2-oxobutanoic acid + Acetyl-CoA => alpha-Isopropylmalate. alpha-Isopropylmalate + CoA <=> Acetyl-CoA + 3-Methyl-2-oxobutanoic acid + H2O (R01213, EC 2.3.3.13). Catalysed by 2-isopropylmalate synthase: leuA_2 (TPHSE_16150).
(2) alpha-Isopropylmalate <=> (2R,3S)-3-Isopropylmalate. Reaction R03968 then R04001. No gene is listed for this step.
(3) (2R,3S)-3-Isopropylmalate => 4-Methyl-2-oxopentanoate. (2R,3S)-3-Isopropylmalate + NAD+ <=> (2S)-2-Isopropyl-3-oxosuccinate + NADH + H+ (R04426, EC 1.1.1.85). Catalysed by 3-isopropylmalate dehydrogenase: leuB_2 (TPHSE_16170), leuB_3 (TPHSE_29260). Then: 4-Methyl-2-oxopentanoate + CO2 <=> (2S)-2-Isopropyl-3-oxosuccinate (R01652). Non-enzymatic.

Further reactions:
* L-Threonine => 2-Oxobutanoate. L-Threonine <=> 2-Oxobutanoate + Ammonia (R00996, EC 4.3.1.19). Catalysed by threonine dehydratase: tdcB_1 (TPHSE_20860), tdcB_2 (TPHSE_36050).
* D-erythro-3-Methylmalate => 2-Oxobutanoate. 2-Oxobutanoate + CO2 + NADH + H+ <=> D-erythro-3-Methylmalate + NAD+ (R00994, EC 1.1.1.85). Catalysed by 3-isopropylmalate dehydrogenase: leuB_2, leuB_3.
* L-Leucine <=> 4-Methyl-2-oxopentanoate. L-Leucine + 2-Oxoglutarate <=> 4-Methyl-2-oxopentanoate + L-Glutamate (R01090, EC 2.6.1.42). Catalysed by branched-chain amino acid aminotransferase: ilvE.

Name of this pathway: Valine, leucine and isoleucine biosynthesis - Terrisporobacter petrolearius
KEGG pathway tpet00290
Class: Metabolism > Amino acid metabolism
